Organism: Bos indicus x Bos taurus. Proteins placed by automatic annotation (unreviewed entries).

Member: N-acetylglucosaminylphosphatidylinositol deacetylase (EC 3.5.1.89). Genes: PIGL (A0A4W2E4I2)
  a 6-(N-acetyl-alpha-D-glucosaminyl)-1-(1,2-diacyl-sn-glycero-3-phospho)-1D-myo-inositol + H2O = a 6-(alpha-D-glucosaminyl)-1-(1,2-diacyl-sn-glycero-3-phospho)-1D-myo-inositol + acetate [RHEA:11660]
Other members. Genes: PIGN (A0A4W2BW51), PIGL (A0A4W2C368), PIGF (A0A4W2CH57), PIGO (A0A4W2CPY4), PIGV (A0A4W2CUR3), PIGG (A0A4W2D0B6), ENSBIXG00000024250.1 (A0A4W2D9V4), ENSBIXG00000002019.1 (A0A4W2DAG3), PIGK (A0A4W2DHU7), ENSBIXG00000027936.1 (A0A4W2DI06), UNC119 (A0A4W2DL76), PIGU (A0A4W2EM22), ENSBIXG00000022946.1 (A0A4W2EQ47), PIGH (A0A4W2ESE3), ENSBIXG00000025746.1 (A0A4W2EX72), ENSBIXG00000010429.1 (A0A4W2FV25), PIGM (A0A4W2G5Y9), PIGW (A0A4W2GRG8), PIGC (A0A4W2I2D9)

Pathway: glycosylphosphatidylinositol-anchor biosynthesis (glycolipid biosynthesis) in Bos indicus x Bos taurus.
